MapMan bin: Coenzyme metabolism > prenylquinone biosynthesis > solanesyl diphosphate synthase activities > solanesyl diphosphate synthase (SPS1/2)
Species: Lotus japonicus
Database: MapMan bin assignment (PLAZA 5.0)
Identifier: 7.8.2.1
Parent bin: Coenzyme metabolism > prenylquinone biosynthesis > solanesyl diphosphate synthase activities

Genes assigned to this bin (1):
- Lj3g0019503
